One subsystem of EMBL GEMs Alteribacillus bidgolensis P4B CCM 7963 CECT 7998 DSM 25260 IBRC M 10614 KCTC 13821, a genome-scale metabolic model of Alteribacillus bidgolensis P4B CCM 7963 CECT 7998 DSM 25260 IBRC M 10614 KCTC 13821: 12 reactions and 16 genes.
The model file names no subsystems; reactions are grouped by the subsystem or pathway that their identifiers have in BiGG, VMH, KEGG or MetaCyc, so a group may be only a fragment of its pathway.

1. Fumarase, EC 4.2.1.2
   Fumarate + H2O ⇌ L-Malate  (cytosol)
   Genes: WP_091585018.1

2. Malate dehydrogenase, EC 1.1.1.37
   L-Malate + NAD+ ⇌ H+ + NADH + Oxaloacetate  (cytosol)
   Genes: WP_091581805.1

3. Citrate synthase, EC 2.3.3.3
   Acetyl-CoA + H2O + Oxaloacetate → Citrate + CoA + H+  (cytosol)
   Genes: WP_091581799.1 or WP_091583341.1

4. Aconitase, EC 4.2.1.3
   Citrate ⇌ Isocitrate  (cytosol)
   Genes: WP_091580509.1

5. Aconitase (half-reaction B, Isocitrate hydro-lyase), EC 4.2.1.3
   Cis-Aconitate + H2O ⇌ Isocitrate  (cytosol)
   Genes: WP_091584536.1

6. Isocitrate dehydrogenase (NADP), EC 1.1.1.42
   Isocitrate + NADP+ ⇌ 2-Oxoglutarate + CO2 + NADPH  (cytosol)
   Genes: WP_091581802.1

7. 2-Oxogluterate dehydrogenase, EC 2.3.1.61
   2-Oxoglutarate + CoA + NAD+ → CO2 + NADH + Succinyl-CoA  (cytosol)
   Genes: WP_091579867.1 and WP_091579869.1 and WP_091582627.1

8. Succinyl-CoA synthetase (ADP-forming), EC 6.2.1.5
   ATP + CoA + Succinate ⇌ ADP + Phosphate + Succinyl-CoA  (cytosol)
   Genes: WP_091583035.1 and WP_091583037.1

9. Aconitase (half-reaction A, Citrate hydro-lyase), EC 4.2.1.3
   Citrate ⇌ Cis-Aconitate + H2O  (cytosol)
   Genes: WP_091584536.1

10. Malate dehydrogenase (ubiquinone 8 as acceptor)
   L-Malate + Ubiquinone-8 → Oxaloacetate + Ubiquinol-8  (cytosol)
   Genes: WP_091585795.1

11. Malate dehydrogenase (menaquinone 8 as acceptor)
   L-Malate + Menaquinone 8 → Menaquinol 8 + Oxaloacetate  (cytosol)
   Genes: WP_091585795.1

12. Succinate dehydrogenase, EC 1.3.5.1
   FADH2 + Fumarate → FAD + Succinate  (cytosol)
   Genes: WP_091581935.1 and WP_091581938.1 and WP_091581939.1

Genes: WP_091580509.1, WP_091584536.1, WP_091579867.1, WP_091579869.1, WP_091582627.1, WP_091581799.1, WP_091583341.1, WP_091585018.1, WP_091581802.1, WP_091581805.1, WP_091585795.1, WP_091581935.1, WP_091581938.1, WP_091581939.1, WP_091583035.1, WP_091583037.1

Subsystem: Citric Acid Cycle